Vitamin B6 metabolism - Oryctolagus cuniculus (rabbit)
KEGG pathway ocu00750
Organism: Oryctolagus cuniculus (rabbit) (Eukaryotes > Animals > Mammals > Lagomorpha)
The steps and any description are KEGG's general ones. This genome's genes are matched to them by orthology.
Class: Metabolism > Metabolism of cofactors and vitamins

Reactions
- 2-Oxo-3-hydroxy-4-phosphobutanoate <=> O-Phospho-4-hydroxy-L-threonine. O-Phospho-4-hydroxy-L-threonine + 2-Oxoglutarate <=> 2-Oxo-3-hydroxy-4-phosphobutanoate + L-Glutamate (R05085, EC 2.6.1.52). Catalysed by phosphoserine aminotransferase: PSAT1 (100009099).
- Pyridoxine phosphate => Pyridoxal phosphate. Pyridoxine phosphate + Oxygen <=> Hydrogen peroxide + Pyridoxal phosphate (R00278, EC 1.4.3.5). Catalysed by pyridoxamine 5'-phosphate oxidase: PNPO (100349278).
- Pyridoxal => Pyridoxal phosphate. ATP + Pyridoxal <=> ADP + Pyridoxal phosphate (R00174, EC 2.7.1.35). Catalysed by pyridoxine kinase: PDXK (100343023).
- Pyridoxal phosphate => Pyridoxal. Pyridoxal phosphate + H2O <=> Pyridoxal + Orthophosphate (R00173, EC 3.1.3.74). Catalysed by pyridoxal phosphatase: PDXP (108176292).
- Pyridoxal => 4-Pyridoxate. Pyridoxal + Oxygen + H2O <=> 4-Pyridoxate + Hydrogen peroxide (R01709, EC 1.2.3.1). Catalysed by aldehyde oxidase: AOX4 (100354428), AOX2 (100345417), AOX3 (100345675), AOX1 (100008601).
- Pyridoxine <=> Pyridoxal. Pyridoxine + Oxygen <=> Pyridoxal + Hydrogen peroxide (R01711, EC 1.4.3.5). Catalysed by pyridoxamine 5'-phosphate oxidase: PNPO.
- Pyridoxine => Pyridoxine phosphate. ATP + Pyridoxine <=> ADP + Pyridoxine phosphate (R01909, EC 2.7.1.35). Catalysed by pyridoxine kinase: PDXK.
- Pyridoxine phosphate => Pyridoxine. Pyridoxine + Orthophosphate <=> Pyridoxine phosphate + H2O (R01911, EC 3.1.3.74). Catalysed by pyridoxal phosphatase: PDXP.
- Pyridoxamine phosphate => Pyridoxal phosphate. Pyridoxamine phosphate + H2O + Oxygen <=> Pyridoxal phosphate + Ammonia + Hydrogen peroxide (R00277, EC 1.4.3.5). Catalysed by pyridoxamine 5'-phosphate oxidase: PNPO.
- Pyridoxamine <=> Pyridoxal. Pyridoxamine + H2O + Oxygen <=> Pyridoxal + Ammonia + Hydrogen peroxide (R01710, EC 1.4.3.5). Catalysed by pyridoxamine 5'-phosphate oxidase: PNPO.
- Pyridoxamine => Pyridoxamine phosphate. ATP + Pyridoxamine <=> ADP + Pyridoxamine phosphate (R02493, EC 2.7.1.35). Catalysed by pyridoxine kinase: PDXK.
- Pyridoxamine phosphate => Pyridoxamine. Pyridoxamine + Orthophosphate <=> Pyridoxamine phosphate + H2O (R02494, EC 3.1.3.74). Catalysed by pyridoxal phosphatase: PDXP.
